Organism: Thermomonas hydrothermalis. Proteins placed by automatic annotation (unreviewed entries).

Sub-pathway: L-serine from 3-phospho-D-glycerate
Step 1 of 3: phosphoglycerate dehydrogenase (EC 1.1.1.95); 2-oxoglutarate reductase (EC 1.1.1.399). Genes: SAMN02745204_02216 (A0A1M5AID6)
  (2R)-3-phosphoglycerate + NAD(+) = 3-phosphooxypyruvate + NADH + H(+) [RHEA:12641]
  (R)-2-hydroxyglutarate + NAD(+) = 2-oxoglutarate + NADH + H(+) [RHEA:49612]
Step 2 of 3: phosphoserine transaminase (EC 2.6.1.52). Genes: serC (SAMN02745204_00626, A0A1M4U8W5)
  O-phospho-L-serine + 2-oxoglutarate = 3-phosphooxypyruvate + L-glutamate [RHEA:14329]
  4-(phosphooxy)-L-threonine + 2-oxoglutarate = (R)-3-hydroxy-2-oxo-4-phosphooxybutanoate + L-glutamate [RHEA:16573]

Pathway: L-serine biosynthesis (amino-acid biosynthesis) in Thermomonas hydrothermalis.
